Myo-inositol biosynthesis in Acanthisitta chloris

Class: Polyol metabolism. Proteins placed by automatic annotation (unreviewed entries).

Sub-pathway: myo-inositol from D-glucose 6-phosphate
Step 2 of 2: inositol-phosphate phosphatase (EC 3.1.3.25). Genes: N310_08372 (A0A091NGK2)
  a myo-inositol phosphate + H2O = myo-inositol + phosphate [RHEA:24056]
Step 2 of 2: inositol-phosphate phosphatase (EC 3.1.3.25); D-galactose 1-phosphate phosphatase (EC 3.1.3.94). Genes: N310_09030 (A0A091MH84)
  a myo-inositol phosphate + H2O = myo-inositol + phosphate [RHEA:24056]
  1D-myo-inositol 1-phosphate + H2O = myo-inositol + phosphate [RHEA:27670]
  1D-myo-inositol 2-phosphate + H2O = myo-inositol + phosphate [RHEA:44152]
  1D-myo-inositol 6-phosphate + H2O = myo-inositol + phosphate [RHEA:44160]
  1D-myo-inositol 4-phosphate + H2O = myo-inositol + phosphate [RHEA:30735]
  alpha-D-galactose 1-phosphate + H2O = D-galactose + phosphate [RHEA:29315]
  alpha-D-glucose 1-phosphate + H2O = D-glucose + phosphate [RHEA:19933]
  glycerol 2-phosphate + H2O = glycerol + phosphate [RHEA:13105]
  1D-myo-inositol 5-phosphate + H2O = myo-inositol + phosphate [RHEA:44156]
  1D-myo-inositol 3-phosphate + H2O = myo-inositol + phosphate [RHEA:30739]
  adenosine 2'-phosphate + H2O = adenosine + phosphate [RHEA:37343]
  beta-D-fructose 1-phosphate + H2O = D-fructose + phosphate [RHEA:35603]
  scyllo-inositol 1-phosphate + H2O = scyllo-inositol + phosphate [RHEA:82131]
  D-glucose 6-phosphate + H2O = D-glucose + phosphate [RHEA:16689]
